Organism: Pigmentiphaga humi. Proteins placed by automatic annotation (unreviewed entries).

Member: cytochrome-c oxidase (EC 7.1.1.9). Genes: PIGHUM_00425 (A0A3P4AWE7), ctaD_1 (PIGHUM_00855, A0A3P4AXP7), ctaD_2 (PIGHUM_02619, A0A3P4B2N0)
  4 Fe(II)-[cytochrome c] + O2 + 8 H(+)(in) = 4 Fe(III)-[cytochrome c] + 2 H2O + 4 H(+)(out) [RHEA:11436]
Other members. Genes: ccoP (PIGHUM_00422, A0A3P4AXU2)

Pathway: oxidative phosphorylation (energy metabolism) in Pigmentiphaga humi.
